Protein ubiquitination in Tetrahymena thermophila SB210

Class: Protein modification. Proteins placed by automatic annotation (unreviewed entries).

Other members. Genes: TTHERM_00219449 (A4VDB8), TTHERM_00125358 (A4VDU7), TTHERM_00310690 (I7LW58), TTHERM_00328570 (I7LXV6), TTHERM_00773390 (I7LZH2), TTHERM_00481290 (I7M1M7), TTHERM_00241900 (I7M407), TTHERM_00442290 (I7M6M4), TTHERM_00143530 (I7M7A2), TTHERM_00218470 (I7M8Y2), TTHERM_00686060 (I7MAN9), TTHERM_00328540 (I7MAW4), TTHERM_00773180 (I7MCG6), TTHERM_00146200 (I7MDV3), TTHERM_00599790 (I7MG20), TTHERM_00529480 (I7MGB4), TTHERM_00522500 (I7MIR5), TTHERM_00670650 (I7MJC2), TTHERM_00149190 (I7ML74), TTHERM_00241670 (I7MMD5), TTHERM_00826730 (Q22EJ5), TTHERM_00311940 (Q22KT5), TTHERM_00028560 (Q22N18), TTHERM_00263030 (Q22U80), TTHERM_00161050 (Q22W27), TTHERM_00161030 (Q22W29), TTHERM_00158320 (Q22WA2), TTHERM_00782090 (Q231T2), TTHERM_00391590 (Q233J1), TTHERM_00049240 (Q23D67), TTHERM_00621240 (Q23MD5), TTHERM_00954220 (Q23MP2), TTHERM_00753470 (Q23NH3), TTHERM_00583410 (Q23Q48), TTHERM_00582280 (Q23Q62), TTHERM_00249870 (Q23QU7), TTHERM_00997780 (Q23QY3), TTHERM_00790530 (Q24DT4), TTHERM_00572120 (Q24HW2), TTHERM_01035510 (Q24IA9), TTHERM_000313079 (W7X779), TTHERM_000320289 (W7XKR7)
